A KEGG organism pathway
Organism: Paenibacillus bovis (Prokaryotes > Bacteria > Bacilli > Paenibacillus)
Derived from the reference map by orthology, which does not show that the pathway is active here.

[Reactions]
* 2-Oxo-3-hydroxy-4-phosphobutanoate <=> O-Phospho-4-hydroxy-L-threonine. O-Phospho-4-hydroxy-L-threonine + 2-Oxoglutarate <=> 2-Oxo-3-hydroxy-4-phosphobutanoate + L-Glutamate (R05085, EC 2.6.1.52). Catalysed by phosphoserine aminotransferase: AR543_09430.
* D-Ribose 5-phosphate + D-Glyceraldehyde 3-phosphate + L-Glutamine => Pyridoxal phosphate. D-Ribose 5-phosphate + D-Glyceraldehyde 3-phosphate + L-Glutamine <=> Pyridoxal phosphate + L-Glutamate + 3 H2O + Orthophosphate (R10089, EC 4.3.3.6). Catalysed by pyridoxal 5'-phosphate synthase pdxS subunit: AR543_03225; pyridoxal 5'-phosphate synthase pdxT subunit: AR543_03230.
* O-Phospho-4-hydroxy-L-threonine => 4-Hydroxy-L-threonine. O-Phospho-4-hydroxy-L-threonine + H2O <=> 4-Hydroxy-L-threonine + Orthophosphate (R05086, EC 4.2.3.1). Catalysed by threonine synthase: AR543_13000, AR543_19115.
* Pyridoxine <=> Pyridoxal. Pyridoxine + NADP+ <=> Pyridoxal + NADPH + H+ (R01708, EC 1.1.1.65). Catalysed by pyridoxine 4-dehydrogenase: AR543_14375.
* Pyridoxal => Pyridoxal phosphate. ATP + Pyridoxal <=> ADP + Pyridoxal phosphate (R00174, EC 2.7.1.35). Catalysed by pyridoxine kinase: AR543_13090.
* Pyridoxine => Pyridoxine phosphate. ATP + Pyridoxine <=> ADP + Pyridoxine phosphate (R01909, EC 2.7.1.35). Catalysed by pyridoxine kinase: AR543_13090.
* Pyridoxamine => Pyridoxamine phosphate. ATP + Pyridoxamine <=> ADP + Pyridoxamine phosphate (R02493, EC 2.7.1.35). Catalysed by pyridoxine kinase: AR543_13090.

The pathway described above: Vitamin B6 metabolism - Paenibacillus bovis
KEGG pathway pbv00750
Class: Metabolism > Metabolism of cofactors and vitamins

[Modules complete in this genome]
* Pyridoxal phosphate biosynthesis, R5P + glyceraldehyde-3P + glutamine => pyridoxal-P (M00916)
